Regulon: Eucgr.K02763 targets
Species: Eucalyptus grandis
Database: PlantRegMap
Method: promoter scan with the factor's binding motif, no further support

Genes with the motif in their promoter (1797):
Eucgr.A00003, Eucgr.A00004, Eucgr.A00041, Eucgr.A00070, Eucgr.A00098, Eucgr.A00102, Eucgr.A00189, Eucgr.A00192, Eucgr.A00210, Eucgr.A00236, Eucgr.A00253, Eucgr.A00289, Eucgr.A00331, Eucgr.A00332, Eucgr.A00335, Eucgr.A00336, Eucgr.A00345, Eucgr.A00346, Eucgr.A00350, Eucgr.A00375, Eucgr.A00379, Eucgr.A00400, Eucgr.A00483, Eucgr.A00629, Eucgr.A00635,
Eucgr.A00726, Eucgr.A00736, Eucgr.A00795, Eucgr.A00802, Eucgr.A00816, Eucgr.A00858, Eucgr.A00920, Eucgr.A00954, Eucgr.A00979, Eucgr.A01009, Eucgr.A01013, Eucgr.A01082, Eucgr.A01110, Eucgr.A01119, Eucgr.A01174, Eucgr.A01217, Eucgr.A01238, Eucgr.A01252, Eucgr.A01315, Eucgr.A01348, Eucgr.A01352, Eucgr.A01395, Eucgr.A01448, Eucgr.A01544, Eucgr.A01560,
Eucgr.A01633, Eucgr.A01641, Eucgr.A01643, Eucgr.A01671, Eucgr.A01695, Eucgr.A01770, Eucgr.A01771, Eucgr.A01784, Eucgr.A01786, Eucgr.A01797, Eucgr.A01873, Eucgr.A01900, Eucgr.A01902, Eucgr.A01934, Eucgr.A01937, Eucgr.A01956, Eucgr.A01959, Eucgr.A01970, Eucgr.A01973, Eucgr.A02033, Eucgr.A02065, Eucgr.A02119, Eucgr.A02137, Eucgr.A02157, Eucgr.A02202,
Eucgr.A02249, Eucgr.A02252, Eucgr.A02308, Eucgr.A02321, Eucgr.A02333, Eucgr.A02343, Eucgr.A02350, Eucgr.A02382, Eucgr.A02414, Eucgr.A02416, Eucgr.A02417, Eucgr.A02473, Eucgr.A02494, Eucgr.A02511, Eucgr.A02513, Eucgr.A02518, Eucgr.A02522, Eucgr.A02528, Eucgr.A02530, Eucgr.A02533, Eucgr.A02535, Eucgr.A02566, Eucgr.A02579, Eucgr.A02595, Eucgr.A02601,
Eucgr.A02610, Eucgr.A02619, Eucgr.A02687, Eucgr.A02773, Eucgr.A02794, Eucgr.A02796, Eucgr.A02805, Eucgr.A02902, Eucgr.A02937, Eucgr.A02985, Eucgr.A02994, Eucgr.B00026, Eucgr.B00073, Eucgr.B00091, Eucgr.B00097, Eucgr.B00122, Eucgr.B00140, Eucgr.B00163, Eucgr.B00243, Eucgr.B00269, Eucgr.B00308, Eucgr.B00313, Eucgr.B00314, Eucgr.B00315, Eucgr.B00369,
Eucgr.B00374, Eucgr.B00406, Eucgr.B00409, Eucgr.B00411, Eucgr.B00415, Eucgr.B00425, Eucgr.B00434, Eucgr.B00468, Eucgr.B00479, Eucgr.B00515, Eucgr.B00542, Eucgr.B00543, Eucgr.B00553, Eucgr.B00581, Eucgr.B00617, Eucgr.B00619, Eucgr.B00620, Eucgr.B00638, Eucgr.B00670, Eucgr.B00720, Eucgr.B00775, Eucgr.B00783, Eucgr.B00851, Eucgr.B00854, Eucgr.B00919,
Eucgr.B00944, Eucgr.B00966, Eucgr.B01089, Eucgr.B01092, Eucgr.B01100, Eucgr.B01292, Eucgr.B01337, Eucgr.B01358, Eucgr.B01378, Eucgr.B01405, Eucgr.B01439, Eucgr.B01532, Eucgr.B01570, Eucgr.B01577, Eucgr.B01607, Eucgr.B01664, Eucgr.B01741, Eucgr.B01779, Eucgr.B01780, Eucgr.B01821, Eucgr.B01831, Eucgr.B01963, Eucgr.B02018, Eucgr.B02023, Eucgr.B02033,
Eucgr.B02076, Eucgr.B02077, Eucgr.B02100, Eucgr.B02105, Eucgr.B02129, Eucgr.B02153, Eucgr.B02163, Eucgr.B02179, Eucgr.B02246, Eucgr.B02251, Eucgr.B02259, Eucgr.B02295, Eucgr.B02348, Eucgr.B02364, Eucgr.B02438, Eucgr.B02459, Eucgr.B02500, Eucgr.B02515, Eucgr.B02541, Eucgr.B02648, Eucgr.B02655, Eucgr.B02748, Eucgr.B02803, Eucgr.B02805, Eucgr.B02812,
Eucgr.B02813, Eucgr.B02820, Eucgr.B02873, Eucgr.B02896, Eucgr.B02915, Eucgr.B02939, Eucgr.B02946, Eucgr.B02993, Eucgr.B03012, Eucgr.B03026, Eucgr.B03050, Eucgr.B03064, Eucgr.B03066, Eucgr.B03090, Eucgr.B03104, Eucgr.B03107, Eucgr.B03127, Eucgr.B03128, Eucgr.B03133, Eucgr.B03134, Eucgr.B03145, Eucgr.B03152, Eucgr.B03164, Eucgr.B03181, Eucgr.B03187,
Eucgr.B03250, Eucgr.B03297, Eucgr.B03305, Eucgr.B03307, Eucgr.B03319, Eucgr.B03325, Eucgr.B03335, Eucgr.B03361, Eucgr.B03390, Eucgr.B03401, Eucgr.B03426, Eucgr.B03466, Eucgr.B03491, Eucgr.B03518, Eucgr.B03524, Eucgr.B03536, Eucgr.B03553, Eucgr.B03572, Eucgr.B03576, Eucgr.B03579, Eucgr.B03610, Eucgr.B03611, Eucgr.B03663, Eucgr.B03688, Eucgr.B03709,
Eucgr.B03715, Eucgr.B03722, Eucgr.B03770, Eucgr.B03800, Eucgr.B03817, Eucgr.B03832, Eucgr.B03842, Eucgr.B03856, Eucgr.B03875, Eucgr.B03876, Eucgr.B03888, Eucgr.B03913, Eucgr.B03943, Eucgr.B03963, Eucgr.B03994, Eucgr.B03997, Eucgr.B03999, Eucgr.B04002, Eucgr.B04014, Eucgr.B04017, Eucgr.B04027, Eucgr.C00046, Eucgr.C00069, Eucgr.C00131, Eucgr.C00137,
Eucgr.C00143, Eucgr.C00199, Eucgr.C00215, Eucgr.C00221, Eucgr.C00252, Eucgr.C00258, Eucgr.C00278, Eucgr.C00348, Eucgr.C00355, Eucgr.C00366, Eucgr.C00377, Eucgr.C00393, Eucgr.C00436, Eucgr.C00442, Eucgr.C00495, Eucgr.C00526, Eucgr.C00588, Eucgr.C00600, Eucgr.C00607, Eucgr.C00608, Eucgr.C00622, Eucgr.C00645, Eucgr.C00712, Eucgr.C00714, Eucgr.C00721,
Eucgr.C00725, Eucgr.C00736, Eucgr.C00743, Eucgr.C00744, Eucgr.C00764, Eucgr.C00769, Eucgr.C00823, Eucgr.C00869, Eucgr.C00956, Eucgr.C00965, Eucgr.C00972, Eucgr.C01039, Eucgr.C01067, Eucgr.C01080, Eucgr.C01082, Eucgr.C01114, Eucgr.C01181, Eucgr.C01257, Eucgr.C01286, Eucgr.C01297, Eucgr.C01309, Eucgr.C01331, Eucgr.C01353, Eucgr.C01356, Eucgr.C01373,
Eucgr.C01379, Eucgr.C01416, Eucgr.C01417, Eucgr.C01470, Eucgr.C01506, Eucgr.C01514, Eucgr.C01520, Eucgr.C01537, Eucgr.C01541, Eucgr.C01558, Eucgr.C01576, Eucgr.C01585, Eucgr.C01618, Eucgr.C01635, Eucgr.C01662, Eucgr.C01743, Eucgr.C01746, Eucgr.C01808, Eucgr.C01816, Eucgr.C01899, Eucgr.C02031, Eucgr.C02073, Eucgr.C02117, Eucgr.C02145, Eucgr.C02155,
Eucgr.C02179, Eucgr.C02185, Eucgr.C02204, Eucgr.C02253, Eucgr.C02274, Eucgr.C02302, Eucgr.C02323, Eucgr.C02335, Eucgr.C02393, Eucgr.C02398, Eucgr.C02428, Eucgr.C02435, Eucgr.C02444, Eucgr.C02447, Eucgr.C02534, Eucgr.C02603, Eucgr.C02621, Eucgr.C02629, Eucgr.C02657, Eucgr.C02673, Eucgr.C02720, Eucgr.C02760, Eucgr.C02798, Eucgr.C02804, Eucgr.C02837,
Eucgr.C02847, Eucgr.C02864, Eucgr.C02884, Eucgr.C02897, Eucgr.C02915, Eucgr.C02921, Eucgr.C02997, Eucgr.C03015, Eucgr.C03050, Eucgr.C03064, Eucgr.C03092, Eucgr.C03127, Eucgr.C03145, Eucgr.C03149, Eucgr.C03160, Eucgr.C03183, Eucgr.C03251, Eucgr.C03292, Eucgr.C03306, Eucgr.C03308, Eucgr.C03321, Eucgr.C03334, Eucgr.C03374, Eucgr.C03386, Eucgr.C03391,
Eucgr.C03442, Eucgr.C03461, Eucgr.C03563, Eucgr.C03564, Eucgr.C03626, Eucgr.C03640, Eucgr.C03663, Eucgr.C03668, Eucgr.C03773, Eucgr.C03818, Eucgr.C03833, Eucgr.C03855, Eucgr.C03893, Eucgr.C03897, Eucgr.C03898, Eucgr.C03904, Eucgr.C03926, Eucgr.C03934, Eucgr.C03939, Eucgr.C04050, Eucgr.C04101, Eucgr.C04145, Eucgr.C04163, Eucgr.C04181, Eucgr.C04220,
Eucgr.C04245, Eucgr.C04292, Eucgr.C04364, Eucgr.C04367, Eucgr.C04373, Eucgr.C04379, Eucgr.C04390, Eucgr.C04395, Eucgr.D00003, Eucgr.D00005, Eucgr.D00007, Eucgr.D00008, Eucgr.D00012, Eucgr.D00028, Eucgr.D00035, Eucgr.D00074, Eucgr.D00192, Eucgr.D00207, Eucgr.D00244, Eucgr.D00261, Eucgr.D00277, Eucgr.D00337, Eucgr.D00350, Eucgr.D00356, Eucgr.D00371,
Eucgr.D00376, Eucgr.D00381, Eucgr.D00387, Eucgr.D00388, Eucgr.D00392, Eucgr.D00394, Eucgr.D00408, Eucgr.D00431, Eucgr.D00474, Eucgr.D00485, Eucgr.D00511, Eucgr.D00581, Eucgr.D00587, Eucgr.D00588, Eucgr.D00643, Eucgr.D00663, Eucgr.D00665, Eucgr.D00686, Eucgr.D00716, Eucgr.D00722, Eucgr.D00729, Eucgr.D00737, Eucgr.D00770, Eucgr.D00858, Eucgr.D00902,
Eucgr.D00907, Eucgr.D00909, Eucgr.D00918, Eucgr.D00922, Eucgr.D00926, Eucgr.D00970, Eucgr.D00973, Eucgr.D00987, Eucgr.D01066, Eucgr.D01115, Eucgr.D01144, Eucgr.D01149, Eucgr.D01169, Eucgr.D01197, Eucgr.D01206, Eucgr.D01245, Eucgr.D01253, Eucgr.D01325, Eucgr.D01364, Eucgr.D01374, Eucgr.D01384, Eucgr.D01436, Eucgr.D01511, Eucgr.D01530, Eucgr.D01574,
Eucgr.D01624, Eucgr.D01648, Eucgr.D01702, Eucgr.D01724, Eucgr.D01731, Eucgr.D01742, Eucgr.D01744, Eucgr.D01747, Eucgr.D01761, Eucgr.D01770, Eucgr.D01773, Eucgr.D01777, Eucgr.D01786, Eucgr.D01788, Eucgr.D01797, Eucgr.D01810, Eucgr.D01821, Eucgr.D01829, Eucgr.D01851, Eucgr.D01858, Eucgr.D01861, Eucgr.D01865, Eucgr.D01878, Eucgr.D01935, Eucgr.D01936,
Eucgr.D01982, Eucgr.D02021, Eucgr.D02024, Eucgr.D02035, Eucgr.D02066, Eucgr.D02073, Eucgr.D02089, Eucgr.D02099, Eucgr.D02125, Eucgr.D02136, Eucgr.D02140, Eucgr.D02166, Eucgr.D02189, Eucgr.D02203, Eucgr.D02206, Eucgr.D02224, Eucgr.D02228, Eucgr.D02239, Eucgr.D02241, Eucgr.D02263, Eucgr.D02266, Eucgr.D02271, Eucgr.D02272, Eucgr.D02280, Eucgr.D02300,
Eucgr.D02324, Eucgr.D02331, Eucgr.D02333, Eucgr.D02346, Eucgr.D02436, Eucgr.D02452, Eucgr.D02484, Eucgr.D02486, Eucgr.D02492, Eucgr.D02497, Eucgr.D02499, Eucgr.D02516, Eucgr.D02519, Eucgr.D02523, Eucgr.D02561, Eucgr.D02604, Eucgr.D02623, Eucgr.E00022, Eucgr.E00041, Eucgr.E00070, Eucgr.E00076, Eucgr.E00141, Eucgr.E00159, Eucgr.E00212, Eucgr.E00220,
Eucgr.E00253, Eucgr.E00258, Eucgr.E00262, Eucgr.E00280, Eucgr.E00359, Eucgr.E00380, Eucgr.E00455, Eucgr.E00457, Eucgr.E00459, Eucgr.E00460, Eucgr.E00481, Eucgr.E00510, Eucgr.E00515, Eucgr.E00533, Eucgr.E00610, Eucgr.E00630, Eucgr.E00643, Eucgr.E00658, Eucgr.E00660, Eucgr.E00662, Eucgr.E00663, Eucgr.E00664, Eucgr.E00665, Eucgr.E00666, Eucgr.E00668,
Eucgr.E00669, Eucgr.E00673, Eucgr.E00680, Eucgr.E00713, Eucgr.E00767, Eucgr.E00768, Eucgr.E00769, Eucgr.E00770, Eucgr.E00771, Eucgr.E00772, Eucgr.E00775, Eucgr.E00782, Eucgr.E00795, Eucgr.E00797, Eucgr.E00808, Eucgr.E00824, Eucgr.E00825, Eucgr.E00880, Eucgr.E00886, Eucgr.E01020, Eucgr.E01034, Eucgr.E01044, Eucgr.E01069, Eucgr.E01140, Eucgr.E01149,
Eucgr.E01162, Eucgr.E01174, Eucgr.E01200, Eucgr.E01227, Eucgr.E01257, Eucgr.E01266, Eucgr.E01310, Eucgr.E01324, Eucgr.E01348, Eucgr.E01372, Eucgr.E01373, Eucgr.E01378, Eucgr.E01419, Eucgr.E01470, Eucgr.E01507, Eucgr.E01539, Eucgr.E01550, Eucgr.E01590, Eucgr.E01600, Eucgr.E01632, Eucgr.E01640, Eucgr.E01659, Eucgr.E01664, Eucgr.E01670, Eucgr.E01672,
Eucgr.E01694, Eucgr.E01719, Eucgr.E01740, Eucgr.E01747, Eucgr.E01775, Eucgr.E01814, Eucgr.E01829, Eucgr.E01836, Eucgr.E01868, Eucgr.E01889, Eucgr.E01891, Eucgr.E01893, Eucgr.E01961, Eucgr.E02008, Eucgr.E02010, Eucgr.E02025, Eucgr.E02033, Eucgr.E02040, Eucgr.E02042, Eucgr.E02052, Eucgr.E02144, Eucgr.E02156, Eucgr.E02175, Eucgr.E02189, Eucgr.E02229,
Eucgr.E02243, Eucgr.E02264, Eucgr.E02272, Eucgr.E02358, Eucgr.E02395, Eucgr.E02398, Eucgr.E02404, Eucgr.E02530, Eucgr.E02544, Eucgr.E02546, Eucgr.E02548, Eucgr.E02550, Eucgr.E02576, Eucgr.E02599, Eucgr.E02689, Eucgr.E02802, Eucgr.E02841, Eucgr.E02854, Eucgr.E02925, Eucgr.E03010, Eucgr.E03159, Eucgr.E03184, Eucgr.E03226, Eucgr.E03233, Eucgr.E03306,
Eucgr.E03397, Eucgr.E03433, Eucgr.E03485, Eucgr.E03604, Eucgr.E03659, Eucgr.E03662, Eucgr.E03666, Eucgr.E03667, Eucgr.E03669, Eucgr.E03670, Eucgr.E03902, Eucgr.E03903, Eucgr.E03932, Eucgr.E03935, Eucgr.E03981, Eucgr.E03983, Eucgr.E03985, Eucgr.E04007, Eucgr.E04043, Eucgr.E04051, Eucgr.E04058, Eucgr.E04153, Eucgr.E04184, Eucgr.E04187, Eucgr.E04194,
Eucgr.E04218, Eucgr.E04220, Eucgr.E04237, Eucgr.E04289, Eucgr.E04298, Eucgr.E04315, Eucgr.E04363, Eucgr.E04369, Eucgr.E04370, Eucgr.F00003, Eucgr.F00006, Eucgr.F00007, Eucgr.F00014, Eucgr.F00023, Eucgr.F00028, Eucgr.F00101, Eucgr.F00130, Eucgr.F00144, Eucgr.F00160, Eucgr.F00212, Eucgr.F00232, Eucgr.F00255, Eucgr.F00257, Eucgr.F00264, Eucgr.F00282,
Eucgr.F00289, Eucgr.F00291, Eucgr.F00294, Eucgr.F00307, Eucgr.F00311, Eucgr.F00312, Eucgr.F00315, Eucgr.F00361, Eucgr.F00396, Eucgr.F00405, Eucgr.F00446, Eucgr.F00484, Eucgr.F00494, Eucgr.F00497, Eucgr.F00516, Eucgr.F00517, Eucgr.F00522, Eucgr.F00553, Eucgr.F00571, Eucgr.F00581, Eucgr.F00654, Eucgr.F00657, Eucgr.F00699, Eucgr.F00702, Eucgr.F00704,
Eucgr.F00707, Eucgr.F00723, Eucgr.F00750, Eucgr.F00805, Eucgr.F00853, Eucgr.F00872, Eucgr.F00875, Eucgr.F00934, Eucgr.F00943, Eucgr.F00951, Eucgr.F00960, Eucgr.F01049, Eucgr.F01055, Eucgr.F01056, Eucgr.F01093, Eucgr.F01115, Eucgr.F01138, Eucgr.F01154, Eucgr.F01160, Eucgr.F01172, Eucgr.F01175, Eucgr.F01202, Eucgr.F01242, Eucgr.F01246, Eucgr.F01427,
Eucgr.F01431, Eucgr.F01436, Eucgr.F01505, Eucgr.F01555, Eucgr.F01561, Eucgr.F01568, Eucgr.F01607, Eucgr.F01634, Eucgr.F01660, Eucgr.F01669, Eucgr.F01707, Eucgr.F01721, Eucgr.F01722, Eucgr.F01728, Eucgr.F01773, Eucgr.F01809, Eucgr.F01823, Eucgr.F01846, Eucgr.F01872, Eucgr.F01885, Eucgr.F01905, Eucgr.F01953, Eucgr.F01960, Eucgr.F02000, Eucgr.F02127,
Eucgr.F02135, Eucgr.F02141, Eucgr.F02173, Eucgr.F02180, Eucgr.F02181, Eucgr.F02222, Eucgr.F02228, Eucgr.F02240, Eucgr.F02351, Eucgr.F02370, Eucgr.F02403, Eucgr.F02435, Eucgr.F02476, Eucgr.F02477, Eucgr.F02509, Eucgr.F02538, Eucgr.F02542, Eucgr.F02556, Eucgr.F02561, Eucgr.F02562, Eucgr.F02563, Eucgr.F02609, Eucgr.F02613, Eucgr.F02621, Eucgr.F02629,
Eucgr.F02630, Eucgr.F02633, Eucgr.F02677, Eucgr.F02738, Eucgr.F02739, Eucgr.F02750, Eucgr.F02771, Eucgr.F02797, Eucgr.F02827, Eucgr.F02834, Eucgr.F02850, Eucgr.F02853, Eucgr.F02867, Eucgr.F02872, Eucgr.F02892, Eucgr.F02893, Eucgr.F02962, Eucgr.F03035, Eucgr.F03045, Eucgr.F03065, Eucgr.F03069, Eucgr.F03075, Eucgr.F03086, Eucgr.F03097, Eucgr.F03098,
Eucgr.F03119, Eucgr.F03170, Eucgr.F03175, Eucgr.F03197, Eucgr.F03205, Eucgr.F03216, Eucgr.F03300, Eucgr.F03337, Eucgr.F03391, Eucgr.F03476, Eucgr.F03585, Eucgr.F03603, Eucgr.F03635, Eucgr.F03663, Eucgr.F03677, Eucgr.F03707, Eucgr.F03723, Eucgr.F03734, Eucgr.F03740, Eucgr.F03741, Eucgr.F03766, Eucgr.F03780, Eucgr.F03798, Eucgr.F03815, Eucgr.F03855,
Eucgr.F03865, Eucgr.F03926, Eucgr.F03945, Eucgr.F03953, Eucgr.F03962, Eucgr.F03968, Eucgr.F03982, Eucgr.F03985, Eucgr.F03994, Eucgr.F04017, Eucgr.F04020, Eucgr.F04030, Eucgr.F04129, Eucgr.F04147, Eucgr.F04148, Eucgr.F04176, Eucgr.F04179, Eucgr.F04184, Eucgr.F04186, Eucgr.F04187, Eucgr.F04204, Eucgr.F04207, Eucgr.F04236, Eucgr.F04237, Eucgr.F04240,
Eucgr.F04301, Eucgr.F04311, Eucgr.F04342, Eucgr.F04380, Eucgr.F04382, Eucgr.F04464, Eucgr.F04483, Eucgr.G00037, Eucgr.G00067, Eucgr.G00116, Eucgr.G00147, Eucgr.G00214, Eucgr.G00235, Eucgr.G00256, Eucgr.G00265, Eucgr.G00282, Eucgr.G00287, Eucgr.G00332, Eucgr.G00335, Eucgr.G00386, Eucgr.G00408, Eucgr.G00457, Eucgr.G00463, Eucgr.G00469, Eucgr.G00531,
Eucgr.G00650, Eucgr.G00651, Eucgr.G00653, Eucgr.G00654, Eucgr.G00658, Eucgr.G00688, Eucgr.G00690, Eucgr.G00697, Eucgr.G00710, Eucgr.G00722, Eucgr.G00728, Eucgr.G00749, Eucgr.G00784, Eucgr.G00787, Eucgr.G00789, Eucgr.G00798, Eucgr.G00806, Eucgr.G00825, Eucgr.G00831, Eucgr.G00832, Eucgr.G00863, Eucgr.G00878, Eucgr.G00883, Eucgr.G00887, Eucgr.G00914,
Eucgr.G00915, Eucgr.G00932, Eucgr.G00935, Eucgr.G00936, Eucgr.G00951, Eucgr.G01053, Eucgr.G01074, Eucgr.G01077, Eucgr.G01124, Eucgr.G01127, Eucgr.G01165, Eucgr.G01181, Eucgr.G01189, Eucgr.G01232, Eucgr.G01233, Eucgr.G01239, Eucgr.G01249, Eucgr.G01261, Eucgr.G01276, Eucgr.G01283, Eucgr.G01300, Eucgr.G01301, Eucgr.G01320, Eucgr.G01325, Eucgr.G01362,
Eucgr.G01378, Eucgr.G01385, Eucgr.G01392, Eucgr.G01397, Eucgr.G01492, Eucgr.G01515, Eucgr.G01578, Eucgr.G01626, Eucgr.G01671, Eucgr.G01710, Eucgr.G01711, Eucgr.G01734, Eucgr.G01794, Eucgr.G01800, Eucgr.G01801, Eucgr.G01803, Eucgr.G01824, Eucgr.G01885, Eucgr.G01886, Eucgr.G01922, Eucgr.G01935, Eucgr.G01938, Eucgr.G01967, Eucgr.G01977, Eucgr.G01992,
Eucgr.G02020, Eucgr.G02062, Eucgr.G02075, Eucgr.G02082, Eucgr.G02112, Eucgr.G02116, Eucgr.G02159, Eucgr.G02160, Eucgr.G02182, Eucgr.G02204, Eucgr.G02223, Eucgr.G02237, Eucgr.G02246, Eucgr.G02249, Eucgr.G02285, Eucgr.G02303, Eucgr.G02327, Eucgr.G02342, Eucgr.G02350, Eucgr.G02360, Eucgr.G02366, Eucgr.G02384, Eucgr.G02398, Eucgr.G02418, Eucgr.G02426,
Eucgr.G02465, Eucgr.G02480, Eucgr.G02493, Eucgr.G02499, Eucgr.G02563, Eucgr.G02564, Eucgr.G02618, Eucgr.G02632, Eucgr.G02634, Eucgr.G02636, Eucgr.G02689, Eucgr.G02702, Eucgr.G02706, Eucgr.G02739, Eucgr.G02748, Eucgr.G02758, Eucgr.G02776, Eucgr.G02830, Eucgr.G02840, Eucgr.G02869, Eucgr.G02879, Eucgr.G02897, Eucgr.G02921, Eucgr.G02945, Eucgr.G02963,
Eucgr.G02984, Eucgr.G03009, Eucgr.G03016, Eucgr.G03032, Eucgr.G03039, Eucgr.G03044, Eucgr.G03060, Eucgr.G03068, Eucgr.G03080, Eucgr.G03081, Eucgr.G03083, Eucgr.G03189, Eucgr.G03256, Eucgr.G03276, Eucgr.G03328, Eucgr.G03371, Eucgr.G03401, Eucgr.H00033, Eucgr.H00116, Eucgr.H00135, Eucgr.H00171, Eucgr.H00173, Eucgr.H00191, Eucgr.H00197, Eucgr.H00220,
Eucgr.H00242, Eucgr.H00407, Eucgr.H00408, Eucgr.H00409, Eucgr.H00411, Eucgr.H00412, Eucgr.H00423, Eucgr.H00433, Eucgr.H00452, Eucgr.H00461, Eucgr.H00475, Eucgr.H00480, Eucgr.H00611, Eucgr.H00613, Eucgr.H00615, Eucgr.H00638, Eucgr.H00651, Eucgr.H00662, Eucgr.H00713, Eucgr.H00748, Eucgr.H00759, Eucgr.H00793, Eucgr.H00802, Eucgr.H00819, Eucgr.H00850,
Eucgr.H00858, Eucgr.H00874, Eucgr.H00892, Eucgr.H00998, Eucgr.H01013, Eucgr.H01031, Eucgr.H01071, Eucgr.H01087, Eucgr.H01094, Eucgr.H01115, Eucgr.H01130, Eucgr.H01157, Eucgr.H01207, Eucgr.H01233, Eucgr.H01299, Eucgr.H01309, Eucgr.H01321, Eucgr.H01336, Eucgr.H01385, Eucgr.H01415, Eucgr.H01487, Eucgr.H01493, Eucgr.H01498, Eucgr.H01542, Eucgr.H01617,
Eucgr.H01677, Eucgr.H01747, Eucgr.H01789, Eucgr.H01796, Eucgr.H01797, Eucgr.H01800, Eucgr.H01835, Eucgr.H01930, Eucgr.H01938, Eucgr.H01939, Eucgr.H01973, Eucgr.H01974, Eucgr.H01976, Eucgr.H01977, Eucgr.H01980, Eucgr.H01991, Eucgr.H01999, Eucgr.H02015, Eucgr.H02035, Eucgr.H02044, Eucgr.H02046, Eucgr.H02105, Eucgr.H02127, Eucgr.H02267, Eucgr.H02302,
Eucgr.H02321, Eucgr.H02408, Eucgr.H02483, Eucgr.H02485, Eucgr.H02492, Eucgr.H02503, Eucgr.H02504, Eucgr.H02506, Eucgr.H02508, Eucgr.H02519, Eucgr.H02538, Eucgr.H02547, Eucgr.H02558, Eucgr.H02560, Eucgr.H02562, Eucgr.H02563, Eucgr.H02564, Eucgr.H02568, Eucgr.H02569, Eucgr.H02590, Eucgr.H02591, Eucgr.H02601, Eucgr.H02636, Eucgr.H02665, Eucgr.H02748,
Eucgr.H02766, Eucgr.H02774, Eucgr.H02817, Eucgr.H02846, Eucgr.H02871, Eucgr.H02987, Eucgr.H02989, Eucgr.H03018, Eucgr.H03019, Eucgr.H03025, Eucgr.H03033, Eucgr.H03060, Eucgr.H03156, Eucgr.H03185, Eucgr.H03252, Eucgr.H03318, Eucgr.H03323, Eucgr.H03327, Eucgr.H03330, Eucgr.H03334, Eucgr.H03385, Eucgr.H03396, Eucgr.H03421, Eucgr.H03429, Eucgr.H03468,
Eucgr.H03483, Eucgr.H03485, Eucgr.H03545, Eucgr.H03579, Eucgr.H03600, Eucgr.H03625, Eucgr.H03641, Eucgr.H03655, Eucgr.H03656, Eucgr.H03658, Eucgr.H03744, Eucgr.H03749, Eucgr.H03772, Eucgr.H03784, Eucgr.H03872, Eucgr.H03887, Eucgr.H03957, Eucgr.H03958, Eucgr.H04014, Eucgr.H04034, Eucgr.H04065, Eucgr.H04074, Eucgr.H04078, Eucgr.H04145, Eucgr.H04185,
Eucgr.H04198, Eucgr.H04209, Eucgr.H04257, Eucgr.H04277, Eucgr.H04295, Eucgr.H04384, Eucgr.H04428, Eucgr.H04436, Eucgr.H04442, Eucgr.H04474, Eucgr.H04486, Eucgr.H04522, Eucgr.H04535, Eucgr.H04536, Eucgr.H04619, Eucgr.H04624, Eucgr.H04629, Eucgr.H04670, Eucgr.H04676, Eucgr.H04696, Eucgr.H04721, Eucgr.H04736, Eucgr.H04751, Eucgr.H04789, Eucgr.H04794,
Eucgr.H04815, Eucgr.H04816, Eucgr.H04836, Eucgr.H04904, Eucgr.H04949, Eucgr.H04950, Eucgr.H04952, Eucgr.H04968, Eucgr.H04970, Eucgr.H04993, Eucgr.H05035, Eucgr.H05045, Eucgr.H05066, Eucgr.H05070, Eucgr.H05072, Eucgr.H05091, Eucgr.H05107, Eucgr.H05113, Eucgr.H05121, Eucgr.H05123, Eucgr.H05143, Eucgr.I00055, Eucgr.I00078, Eucgr.I00097, Eucgr.I00108,
Eucgr.I00120, Eucgr.I00139, Eucgr.I00145, Eucgr.I00183, Eucgr.I00219, Eucgr.I00244, Eucgr.I00246, Eucgr.I00247, Eucgr.I00302, Eucgr.I00303, Eucgr.I00319, Eucgr.I00353, Eucgr.I00357, Eucgr.I00371, Eucgr.I00397, Eucgr.I00421, Eucgr.I00422, Eucgr.I00505, Eucgr.I00533, Eucgr.I00555, Eucgr.I00687, Eucgr.I00729, Eucgr.I00739, Eucgr.I00754, Eucgr.I00805,
Eucgr.I00811, Eucgr.I00818, Eucgr.I00861, Eucgr.I00906, Eucgr.I00911, Eucgr.I00914, Eucgr.I00915, Eucgr.I00916, Eucgr.I00917, Eucgr.I00918, Eucgr.I00953, Eucgr.I01034, Eucgr.I01050, Eucgr.I01052, Eucgr.I01105, Eucgr.I01128, Eucgr.I01129, Eucgr.I01135, Eucgr.I01163, Eucgr.I01164, Eucgr.I01206, Eucgr.I01211, Eucgr.I01213, Eucgr.I01269, Eucgr.I01289,
Eucgr.I01291, Eucgr.I01294, Eucgr.I01312, Eucgr.I01386, Eucgr.I01400, Eucgr.I01431, Eucgr.I01455, Eucgr.I01458, Eucgr.I01494, Eucgr.I01513, Eucgr.I01562, Eucgr.I01573, Eucgr.I01629, Eucgr.I01695, Eucgr.I01699, Eucgr.I01722, Eucgr.I01737, Eucgr.I01741, Eucgr.I01742, Eucgr.I01762, Eucgr.I01776, Eucgr.I01780, Eucgr.I01815, Eucgr.I01887, Eucgr.I01888,
Eucgr.I01892, Eucgr.I01894, Eucgr.I01935, Eucgr.I01960, Eucgr.I01971, Eucgr.I01985, Eucgr.I01999, Eucgr.I02003, Eucgr.I02024, Eucgr.I02025, Eucgr.I02032, Eucgr.I02052, Eucgr.I02071, Eucgr.I02073, Eucgr.I02107, Eucgr.I02119, Eucgr.I02139, Eucgr.I02154, Eucgr.I02158, Eucgr.I02175, Eucgr.I02228, Eucgr.I02310, Eucgr.I02358, Eucgr.I02367, Eucgr.I02375,
Eucgr.I02383, Eucgr.I02500, Eucgr.I02531, Eucgr.I02594, Eucgr.I02596, Eucgr.I02608, Eucgr.I02664, Eucgr.I02678, Eucgr.I02682, Eucgr.I02684, Eucgr.I02708, Eucgr.I02738, Eucgr.I02765, Eucgr.I02778, Eucgr.I02810, Eucgr.J00020, Eucgr.J00029, Eucgr.J00041, Eucgr.J00112, Eucgr.J00120, Eucgr.J00129, Eucgr.J00145, Eucgr.J00175, Eucgr.J00208, Eucgr.J00253,
Eucgr.J00268, Eucgr.J00290, Eucgr.J00303, Eucgr.J00316, Eucgr.J00412, Eucgr.J00419, Eucgr.J00483, Eucgr.J00501, Eucgr.J00524, Eucgr.J00532, Eucgr.J00535, Eucgr.J00559, Eucgr.J00586, Eucgr.J00596, Eucgr.J00605, Eucgr.J00623, Eucgr.J00629, Eucgr.J00662, Eucgr.J00724, Eucgr.J00745, Eucgr.J00750, Eucgr.J00771, Eucgr.J00795, Eucgr.J00859, Eucgr.J00909,
Eucgr.J00911, Eucgr.J00921, Eucgr.J00938, Eucgr.J00951, Eucgr.J01031, Eucgr.J01087, Eucgr.J01129, Eucgr.J01132, Eucgr.J01139, Eucgr.J01171, Eucgr.J01180, Eucgr.J01269, Eucgr.J01297, Eucgr.J01328, Eucgr.J01334, Eucgr.J01377, Eucgr.J01383, Eucgr.J01402, Eucgr.J01404, Eucgr.J01407, Eucgr.J01413, Eucgr.J01447, Eucgr.J01460, Eucgr.J01548, Eucgr.J01550,
Eucgr.J01608, Eucgr.J01611, Eucgr.J01620, Eucgr.J01624, Eucgr.J01692, Eucgr.J01754, Eucgr.J01763, Eucgr.J01778, Eucgr.J01785, Eucgr.J01787, Eucgr.J01901, Eucgr.J01909, Eucgr.J01910, Eucgr.J01918, Eucgr.J01974, Eucgr.J01986, Eucgr.J01997, Eucgr.J02065, Eucgr.J02078, Eucgr.J02079, Eucgr.J02094, Eucgr.J02095, Eucgr.J02126, Eucgr.J02129, Eucgr.J02133,
Eucgr.J02150, Eucgr.J02159, Eucgr.J02210, Eucgr.J02226, Eucgr.J02251, Eucgr.J02267, Eucgr.J02297, Eucgr.J02310, Eucgr.J02365, Eucgr.J02374, Eucgr.J02377, Eucgr.J02390, Eucgr.J02421, Eucgr.J02439, Eucgr.J02440, Eucgr.J02442, Eucgr.J02443, Eucgr.J02445, Eucgr.J02488, Eucgr.J02528, Eucgr.J02537, Eucgr.J02568, Eucgr.J02582, Eucgr.J02588, Eucgr.J02597,
Eucgr.J02598, Eucgr.J02603, Eucgr.J02608, Eucgr.J02648, Eucgr.J02717, Eucgr.J02886, Eucgr.J02935, Eucgr.J02938, Eucgr.J02981, Eucgr.J02985, Eucgr.J02989, Eucgr.J03002, Eucgr.J03024, Eucgr.J03025, Eucgr.J03057, Eucgr.J03058, Eucgr.J03065, Eucgr.J03148, Eucgr.J03159, Eucgr.J03165, Eucgr.K00047, Eucgr.K00050, Eucgr.K00066, Eucgr.K00093, Eucgr.K00098,
Eucgr.K00104, Eucgr.K00140, Eucgr.K00148, Eucgr.K00155, Eucgr.K00213, Eucgr.K00214, Eucgr.K00255, Eucgr.K00264, Eucgr.K00304, Eucgr.K00306, Eucgr.K00319, Eucgr.K00320, Eucgr.K00357, Eucgr.K00360, Eucgr.K00367, Eucgr.K00370, Eucgr.K00371, Eucgr.K00383, Eucgr.K00389, Eucgr.K00407, Eucgr.K00441, Eucgr.K00445, Eucgr.K00471, Eucgr.K00477, Eucgr.K00502,
Eucgr.K00520, Eucgr.K00579, Eucgr.K00614, Eucgr.K00620, Eucgr.K00661, Eucgr.K00724, Eucgr.K00732, Eucgr.K00766, Eucgr.K00780, Eucgr.K00883, Eucgr.K00899, Eucgr.K00924, Eucgr.K00936, Eucgr.K00948, Eucgr.K00973, Eucgr.K01038, Eucgr.K01146, Eucgr.K01170, Eucgr.K01177, Eucgr.K01178, Eucgr.K01181, Eucgr.K01198, Eucgr.K01215, Eucgr.K01240, Eucgr.K01283,
Eucgr.K01426, Eucgr.K01431, Eucgr.K01479, Eucgr.K01496, Eucgr.K01504, Eucgr.K01518, Eucgr.K01525, Eucgr.K01611, Eucgr.K01631, Eucgr.K01643, Eucgr.K01656, Eucgr.K01670, Eucgr.K01685, Eucgr.K01691, Eucgr.K01706, Eucgr.K01752, Eucgr.K01788, Eucgr.K01810, Eucgr.K01861, Eucgr.K01865, Eucgr.K01866, Eucgr.K01899, Eucgr.K01900, Eucgr.K01909, Eucgr.K01950,
Eucgr.K01973, Eucgr.K02062, Eucgr.K02113, Eucgr.K02123, Eucgr.K02165, Eucgr.K02170, Eucgr.K02190, Eucgr.K02203, Eucgr.K02267, Eucgr.K02327, Eucgr.K02341, Eucgr.K02378, Eucgr.K02442, Eucgr.K02448, Eucgr.K02460, Eucgr.K02482, Eucgr.K02504, Eucgr.K02506, Eucgr.K02608, Eucgr.K02705, Eucgr.K02713, Eucgr.K02722, Eucgr.K02767, Eucgr.K02783, Eucgr.K02818,
Eucgr.K02831, Eucgr.K02882, Eucgr.K02908, Eucgr.K02912, Eucgr.K02915, Eucgr.K02971, Eucgr.K03051, Eucgr.K03052, Eucgr.K03064, Eucgr.K03065, Eucgr.K03105, Eucgr.K03106, Eucgr.K03114, Eucgr.K03130, Eucgr.K03159, Eucgr.K03173, Eucgr.K03177, Eucgr.K03190, Eucgr.K03231, Eucgr.K03232, Eucgr.K03266, Eucgr.K03285, Eucgr.K03325, Eucgr.K03334, Eucgr.K03336,
Eucgr.K03351, Eucgr.K03355, Eucgr.K03383, Eucgr.K03396, Eucgr.K03428, Eucgr.K03453, Eucgr.K03470, Eucgr.K03487, Eucgr.K03493, Eucgr.K03496, Eucgr.K03513, Eucgr.K03547, Eucgr.K03600, Eucgr.L00043, Eucgr.L00195, Eucgr.L00292, Eucgr.L00355, Eucgr.L00359, Eucgr.L00405, Eucgr.L00421, Eucgr.L00490, Eucgr.L00532, Eucgr.L00665, Eucgr.L00728, Eucgr.L00756,
Eucgr.L00845, Eucgr.L00863, Eucgr.L00872, Eucgr.L00891, Eucgr.L00907, Eucgr.L00953, Eucgr.L01016, Eucgr.L01020, Eucgr.L01058, Eucgr.L01065, Eucgr.L01126, Eucgr.L01166, Eucgr.L01178, Eucgr.L01183, Eucgr.L01197, Eucgr.L01200, Eucgr.L01214, Eucgr.L01283, Eucgr.L01298, Eucgr.L01326, Eucgr.L01328, Eucgr.L01333, Eucgr.L01352, Eucgr.L01362, Eucgr.L01381,
Eucgr.L01383, Eucgr.L01405, Eucgr.L01412, Eucgr.L01428, Eucgr.L01513, Eucgr.L01514, Eucgr.L01519, Eucgr.L01526, Eucgr.L01544, Eucgr.L01573, Eucgr.L01633, Eucgr.L01664, Eucgr.L01699, Eucgr.L01713, Eucgr.L01727, Eucgr.L01750, Eucgr.L01762, Eucgr.L01770, Eucgr.L01782, Eucgr.L01869, Eucgr.L01943, Eucgr.L01996, Eucgr.L02028, Eucgr.L02065, Eucgr.L02069,
Eucgr.L02074, Eucgr.L02103, Eucgr.L02108, Eucgr.L02137, Eucgr.L02167, Eucgr.L02168, Eucgr.L02190, Eucgr.L02208, Eucgr.L02263, Eucgr.L02321, Eucgr.L02324, Eucgr.L02334, Eucgr.L02339, Eucgr.L02340, Eucgr.L02470, Eucgr.L02563, Eucgr.L02594, Eucgr.L02606, Eucgr.L02667, Eucgr.L02712, Eucgr.L02715, Eucgr.L02723, Eucgr.L02761, Eucgr.L02822, Eucgr.L02867,
Eucgr.L02967, Eucgr.L02985, Eucgr.L03031, Eucgr.L03061, Eucgr.L03126, Eucgr.L03131, Eucgr.L03145, Eucgr.L03187, Eucgr.L03193, Eucgr.L03197, Eucgr.L03202, Eucgr.L03235, Eucgr.L03265, Eucgr.L03322, Eucgr.L03334, Eucgr.L03362, Eucgr.L03390, Eucgr.L03393, Eucgr.L03485, Eucgr.L03532, Eucgr.L03596, Eucgr.L03666
